Malonyl-CoA biosynthesis in Sphingopyxis terrae subsp. ummariensis

Class: Lipid metabolism. Proteins placed by automatic annotation (unreviewed entries).

Sub-pathway: malonyl-CoA from acetyl-CoA
Step 1 of 1: biotin carboxylase (EC 6.3.4.14). Genes: SAMN06295984_0635 (A0A1Y6EMY7)
  N(6)-biotinyl-L-lysyl-[protein] + hydrogencarbonate + ATP = N(6)-carboxybiotinyl-L-lysyl-[protein] + ADP + phosphate + H(+) [RHEA:13501]
Step 1 of 1: acetyl-CoA carboxytransferase (EC 2.1.3.15). Genes: accA (SAMN06295984_0848, A0A1Y6EL47), accD (SAMN06295984_3068, A0A1Y6FYC0)
  N(6)-carboxybiotinyl-L-lysyl-[protein] + acetyl-CoA = N(6)-biotinyl-L-lysyl-[protein] + malonyl-CoA [RHEA:54728]
